A KEGG organism pathway
Organism: Faucicola osloensis (Prokaryotes > Bacteria > other Gammaproteobacteria > Faucicola)
Projected from a reference pathway through KEGG orthologs, so not all of it need apply to this organism.

Reaction sequence 1
(1) Acetyl-CoA <=> Acetyl phosphate. Acetyl-CoA + Orthophosphate <=> CoA + Acetyl phosphate (R00230, EC 2.3.1.8). Catalysed by phosphate acetyltransferase: AXE82_09390; phosphate acetyltransferase: AXE82_03775.
(2) Acetyl phosphate <=> Acetate. ATP + Acetate <=> ADP + Acetyl phosphate (R00315, EC 2.7.2.1). Catalysed by acetate kinase: AXE82_03770, AXE82_09385.

Further reactions
  2-Oxoglutarate + Taurine => L-Glutamate + Sulfoacetaldehyde. Taurine + 2-Oxoglutarate <=> Sulfoacetaldehyde + L-Glutamate (R01684, EC 2.6.1.55). Catalysed by taurine---2-oxoglutarate transaminase: AXE82_11585.
  Taurine => Aminoacetaldehyde + Sulfite. Taurine + 2-Oxoglutarate + Oxygen <=> Sulfite + Aminoacetaldehyde + Succinate + CO2 (R05320, EC 1.14.11.17). Catalysed by taurine dioxygenase: AXE82_09715.

The pathway described above: Taurine and hypotaurine metabolism - Faucicola osloensis
KEGG pathway mos00430
Class: Metabolism > Metabolism of other amino acids

Modules complete in this genome
  Phosphate acetyltransferase-acetate kinase pathway, acetyl-CoA => acetate (M00579)
